L-leucine biosynthesis in Mycobacterium engbaekii

Class: Amino-acid biosynthesis. Proteins placed by automatic annotation (unreviewed entries).

Sub-pathway: L-leucine from 3-methyl-2-oxobutanoate
Step 1 of 4: 2-isopropylmalate synthase (EC 2.3.3.13). Genes: leuA (AWC02_14395, A0A1X1TKI4)
  3-methyl-2-oxobutanoate + acetyl-CoA + H2O = (2S)-2-isopropylmalate + CoA + H(+) [RHEA:21524]
Step 2 of 4: 3-isopropylmalate dehydratase (EC 4.2.1.33). Genes: leuD (AWC02_19915, A0A1X1T4Y1), leuC (AWC02_19910, A0A1X1T507)
  (2R,3S)-3-isopropylmalate = (2S)-2-isopropylmalate [RHEA:32287]
Step 3 of 4: 3-isopropylmalate dehydrogenase (EC 1.1.1.85). Genes: leuB (AWC02_19790, A0A1X1T4W5)
  (2R,3S)-3-isopropylmalate + NAD(+) = 4-methyl-2-oxopentanoate + CO2 + NADH [RHEA:32271]
Step 4 of 4: branched-chain-amino-acid transaminase (EC 2.6.1.42). Genes: AWC02_03620 (A0A1X1U274)
  L-leucine + 2-oxoglutarate = 4-methyl-2-oxopentanoate + L-glutamate [RHEA:18321]
  L-isoleucine + 2-oxoglutarate = (S)-3-methyl-2-oxopentanoate + L-glutamate [RHEA:24801]
  L-valine + 2-oxoglutarate = 3-methyl-2-oxobutanoate + L-glutamate [RHEA:24813]
